Threonine biosynthesis in Kovacikia minuta CCNUW1

Genome GCF_020091585.1 (Cyanobacteriota); 3 of 3 orthologous groups present.

- ThrB, Homoserine kinase (COG0083; EC 2.7.1.39): K9N68_RS07780 (WP_225938657.1, 308 aa)
- SrkA, Homoserine kinase (COG2334; EC 2.7.1.39): K9N68_RS12820 (WP_224344722.1, 295 aa)
- ThrC, Threonine synthase (COG0498; EC 4.2.3.1): K9N68_RS12460 (WP_224345577.1, 363 aa), K9N68_RS28830 (WP_224341637.1, 433 aa)
